L-histidine biosynthesis in Rhizopus stolonifer

Class: Amino-acid biosynthesis. Proteins placed by automatic annotation (unreviewed entries).

Sub-pathway: L-histidine from 5-phospho-alpha-D-ribose 1-diphosphate
Step 1 of 9: ATP phosphoribosyltransferase (EC 2.4.2.17). Genes: HIS1_2 (CU098_007914, A0A367J3J1), HIS1_1 (CU098_007053, A0A367KNL8)
  1-(5-phospho-beta-D-ribosyl)-ATP + diphosphate = 5-phospho-alpha-D-ribose 1-diphosphate + ATP [RHEA:18473]
Step 3 of 9: phosphoribosyl-AMP cyclohydrolase (EC 3.5.4.19); phosphoribosyl-ATP diphosphatase (EC 3.6.1.31); histidinol dehydrogenase (EC 1.1.1.23). Genes: HIS4_1 (CU098_000164, A0A367IRF8), HIS4_2 (CU098_008314, A0A367KPK0)
  1-(5-phospho-beta-D-ribosyl)-5'-AMP + H2O = 1-(5-phospho-beta-D-ribosyl)-5-[(5-phospho-beta-D-ribosylamino)methylideneamino]imidazole-4-carboxamide [RHEA:20049]
  1-(5-phospho-beta-D-ribosyl)-ATP + H2O = 1-(5-phospho-beta-D-ribosyl)-5'-AMP + diphosphate + H(+) [RHEA:22828]
  L-histidinol + 2 NAD(+) + H2O = L-histidine + 2 NADH + 3 H(+) [RHEA:20641]
Step 5 of 9: imidazole glycerol-phosphate synthase (EC 4.3.2.10); glutaminase (EC 3.5.1.2). Genes: HIS7_1 (CU098_012526, A0A367KMN9), HIS7_2 (CU098_013430, A0A367KX77)
  5-[(5-phospho-1-deoxy-D-ribulos-1-ylimino)methylamino]-1-(5-phospho-beta-D-ribosyl)imidazole-4-carboxamide + L-glutamine = D-erythro-1-(imidazol-4-yl)glycerol 3-phosphate + 5-amino-1-(5-phospho-beta-D-ribosyl)imidazole-4-carboxamide + L-glutamate + H(+) [RHEA:24793]
  L-glutamine + H2O = L-glutamate + NH4(+) [RHEA:15889]
Step 6 of 9: imidazoleglycerol-phosphate dehydratase (EC 4.2.1.19). Genes: HIS3 (CU098_002084, A0A367KQ25)
  D-erythro-1-(imidazol-4-yl)glycerol 3-phosphate = 3-(imidazol-4-yl)-2-oxopropyl phosphate + H2O [RHEA:11040]
Step 8 of 9: histidinol-phosphatase (EC 3.1.3.15). Genes: HIS2 (CU098_013354, A0A367KXI0)
  L-histidinol phosphate + H2O = L-histidinol + phosphate [RHEA:14465]
